Organism: Cyanidioschyzon merolae
Source: MapMan bin assignment (Mercator4 X4, Ensembl Plants 39)

Nitrogen assimilation (7):
- CYME_CMC148C (aspartate aminotransferase)
- CYME_CMG018C (nitrate transporter)
- CYME_CMG019C (nitrate reductase)
- CYME_CMI233C (glutamine synthetase)
- CYME_CML049C (glutamate dehydrogenase)
- CYME_CMM119C (glutamate dehydrogenase 2)
- gltB (glutamate synthase)

Sulfur assimilation (6):
- CYME_CMB151C (adenylylsulfate kinase)
- CYME_CMG021C (sulfite reductase, ferredoxin dependent)
- CYME_CMJ117C (sulfite reductase, ferredoxin dependent)
- CYME_CMS096C (sulfate adenylyltransferase)
- CYME_CMT110C (sulfate adenylyltransferase)
- CYME_CMT162C (APS reductase)

Phosphorus assimilation (2):
CYME_CMN019C, CYME_CMM113C

Iron (7):
CMN003C CYME_CMJ315C CYME_CML004C CYME_CMN128C CYME_CMP227C CYME_CMQ004C CYME_CMT466C

Copper (1):
- CYME_CMS307C (hypothetical protein)

MapMan bin: Nutrient uptake
Identifier: 25
Child terms with annotated genes: Nutrient uptake > nitrogen assimilation (7); Nutrient uptake > sulfur assimilation (6); Nutrient uptake > phosphorus assimilation (2); Nutrient uptake > iron uptake (7); Nutrient uptake > copper uptake (1)
